Pathway: C5-Branched dibasic acid metabolism - Methanosarcina sediminis Mfa9
KEGG pathway msds00660
Organism: Methanosarcina sediminis Mfa9
The steps and any description are KEGG's general ones. This genome's genes are matched to them by orthology.
Only part of this genome's gene assignments is listed here.
Class: Metabolism > Carbohydrate metabolism

Reactions:
Pyruvate => (S)-2-Acetolactate. (S)-2-Acetolactate + CO2 <=> 2 Pyruvate (R00226, EC 2.2.1.6). Catalysed by acetolactate synthase I/III small subunit: ilvN (ACSAZK_06180).
